A KEGG organism pathway
Organism: Chondromyces crocatus (Prokaryotes > Bacteria > Myxococcota > Chondromyces)
Projected from a reference pathway through KEGG orthologs, so not all of it need apply to this organism.

[Reactions]
- UDP-N-acetyl-alpha-D-glucosamine => UDP-N-acetyl-3-(1-carboxyvinyl)-D-glucosamine. Phosphoenolpyruvate + UDP-N-acetyl-alpha-D-glucosamine <=> UDP-N-acetyl-3-(1-carboxyvinyl)-D-glucosamine + Orthophosphate (R00660, EC 2.5.1.7). Catalysed by UDP-N-acetylglucosamine 1-carboxyvinyltransferase: murA (CMC5_011730).
- UDP-N-acetyl-3-(1-carboxyvinyl)-D-glucosamine => UDP-N-acetylmuramate. UDP-N-acetylmuramate + NAD+ <=> UDP-N-acetyl-3-(1-carboxyvinyl)-D-glucosamine + NADH + H+ (R03191, EC 1.3.1.98). Catalysed by UDP-N-acetylmuramate dehydrogenase: murB (CMC5_004920).
- UDP-N-acetylmuramate => UDP-N-acetylmuramoyl-L-alanine. ATP + UDP-N-acetylmuramate + L-Alanine <=> ADP + Orthophosphate + UDP-N-acetylmuramoyl-L-alanine (R03193, EC 6.3.2.8). Catalysed by UDP-N-acetylmuramate--alanine ligase: CMC5_065360, ddl (CMC5_019550).
- UDP-N-acetylmuramoyl-L-alanine => UDP-N-acetylmuramoyl-L-alanyl-D-glutamate. ATP + UDP-N-acetylmuramoyl-L-alanine + D-Glutamate <=> ADP + Orthophosphate + UDP-N-acetylmuramoyl-L-alanyl-D-glutamate (R02783, EC 6.3.2.9). Catalysed by UDP-N-acetylmuramoylalanine--D-glutamate ligase: CMC5_065390.
- UDP-N-acetylmuramoyl-L-alanyl-gamma-D-glutamyl-L-lysine + D-Alanyl-D-alanine => UDPMurNAc(oyl-L-Ala-D-gamma-Glu-L-Lys-D-Ala-D-Ala). ATP + UDP-N-acetylmuramoyl-L-alanyl-gamma-D-glutamyl-L-lysine + D-Alanyl-D-alanine <=> ADP + Orthophosphate + UDPMurNAc(oyl-L-Ala-D-gamma-Glu-L-Lys-D-Ala-D-Ala) (R04573, EC 6.3.2.10). Catalysed by UDP-N-acetylmuramoyl-tripeptide--D-alanyl-D-alanine ligase: CMC5_012060.
- UDPMurNAc(oyl-L-Ala-D-gamma-Glu-L-Lys-D-Ala-D-Ala) + di-trans,poly-cis-Undecaprenyl phosphate => MurAc(oyl-L-Ala-D-gamma-Glu-L-Lys-D-Ala-D-Ala)-diphospho-undecaprenol. UDPMurNAc(oyl-L-Ala-D-gamma-Glu-L-Lys-D-Ala-D-Ala) + di-trans,poly-cis-Undecaprenyl phosphate <=> UMP + MurAc(oyl-L-Ala-D-gamma-Glu-L-Lys-D-Ala-D-Ala)-diphospho-undecaprenol (R05629, EC 2.7.8.13). Catalysed by phospho-N-acetylmuramoyl-pentapeptide-transferase: mraY (CMC5_065400).
- MurAc(oyl-L-Ala-D-gamma-Glu-L-Lys-D-Ala-D-Ala)-diphospho-undecaprenol => Undecaprenyl-diphospho-N-acetylmuramoyl-(N-acetylglucosamine)-L-alanyl-gamma-D-glutamyl-L-lysyl-D-alanyl-D-alanine. MurAc(oyl-L-Ala-D-gamma-Glu-L-Lys-D-Ala-D-Ala)-diphospho-undecaprenol + UDP-N-acetyl-alpha-D-glucosamine <=> Undecaprenyl-diphospho-N-acetylmuramoyl-(N-acetylglucosamine)-L-alanyl-gamma-D-glutamyl-L-lysyl-D-alanyl-D-alanine + UDP (R05662, EC 2.4.1.227). Catalysed by UDP-N-acetylglucosamine--N-acetylmuramyl-(pentapeptide) pyrophosphoryl-undecaprenol N-acetylglucosamine transferase: murG (CMC5_065370).
- UDP-N-acetylmuramoyl-L-alanyl-D-glutamate => UDP-N-acetylmuramoyl-L-alanyl-gamma-D-glutamyl-meso-2,6-diaminopimelate. ATP + UDP-N-acetylmuramoyl-L-alanyl-D-glutamate + meso-2,6-Diaminoheptanedioate <=> ADP + Orthophosphate + UDP-N-acetylmuramoyl-L-alanyl-gamma-D-glutamyl-meso-2,6-diaminopimelate (R02788, EC 6.3.2.13). Catalysed by UDP-N-acetylmuramoyl-L-alanyl-D-glutamate--2,6-diaminopimelate ligase: murE (CMC5_065410).
- UDP-N-acetylmuramoyl-L-alanyl-gamma-D-glutamyl-meso-2,6-diaminopimelate + D-Alanyl-D-alanine => UDP-N-acetylmuramoyl-L-alanyl-D-glutamyl-6-carboxy-L-lysyl-D-alanyl-D-alanine. ATP + UDP-N-acetylmuramoyl-L-alanyl-gamma-D-glutamyl-meso-2,6-diaminopimelate + D-Alanyl-D-alanine <=> ADP + Orthophosphate + UDP-N-acetylmuramoyl-L-alanyl-D-glutamyl-6-carboxy-L-lysyl-D-alanyl-D-alanine (R04617, EC 6.3.2.10). Catalysed by UDP-N-acetylmuramoyl-tripeptide--D-alanyl-D-alanine ligase: CMC5_012060.
- UDP-N-acetylmuramoyl-L-alanyl-D-glutamyl-6-carboxy-L-lysyl-D-alanyl-D-alanine + di-trans,poly-cis-Undecaprenyl phosphate => Undecaprenyl-diphospho-N-acetylmuramoyl-L-alanyl-D-glutamyl-meso-2,6-diaminopimeloyl-D-alanyl-D-alanine. UDP-N-acetylmuramoyl-L-alanyl-D-glutamyl-6-carboxy-L-lysyl-D-alanyl-D-alanine + di-trans,poly-cis-Undecaprenyl phosphate <=> UMP + Undecaprenyl-diphospho-N-acetylmuramoyl-L-alanyl-D-glutamyl-meso-2,6-diaminopimeloyl-D-alanyl-D-alanine (R05630, EC 2.7.8.13). Catalysed by phospho-N-acetylmuramoyl-pentapeptide-transferase: mraY.
- Undecaprenyl-diphospho-N-acetylmuramoyl-L-alanyl-D-glutamyl-meso-2,6-diaminopimeloyl-D-alanyl-D-alanine => Undecaprenyl-diphospho-N-acetylmuramoyl-(N-acetylglucosamine)-L-alanyl-D-glutamyl-meso-2,6-diaminopimeloyl-D-alanyl-D-alanine. Undecaprenyl-diphospho-N-acetylmuramoyl-L-alanyl-D-glutamyl-meso-2,6-diaminopimeloyl-D-alanyl-D-alanine + UDP-N-acetyl-alpha-D-glucosamine <=> Undecaprenyl-diphospho-N-acetylmuramoyl-(N-acetylglucosamine)-L-alanyl-D-glutamyl-meso-2,6-diaminopimeloyl-D-alanyl-D-alanine + UDP (R05032, EC 2.4.1.227). Catalysed by UDP-N-acetylglucosamine--N-acetylmuramyl-(pentapeptide) pyrophosphoryl-undecaprenol N-acetylglucosamine transferase: murG.
- UDP-N-acetyl-3-(1-carboxyvinyl)-D-glucosamine => UDP-N-acetylmuramate. UDP-N-acetylmuramate + NADP+ <=> UDP-N-acetyl-3-(1-carboxyvinyl)-D-glucosamine + NADPH + H+ (R03192, EC 1.3.1.98). Catalysed by UDP-N-acetylmuramate dehydrogenase: murB.
- D-Alanine <=> D-Alanyl-D-alanine. ATP + 2 D-Alanine <=> ADP + Orthophosphate + D-Alanyl-D-alanine (R01150, EC 6.3.2.4). Catalysed by D-alanine-D-alanine ligase: ddl, ddl (CMC5_014820), ddl (CMC5_069050), CMC5_022300.
- trans,trans-Farnesyl diphosphate => di-trans,poly-cis-Undecaprenyl diphosphate. trans,trans-Farnesyl diphosphate + 8 Isopentenyl diphosphate <=> di-trans,poly-cis-Undecaprenyl diphosphate + 8 Diphosphate (R06447, EC 2.5.1.31). Catalysed by undecaprenyl diphosphate synthase: CMC5_025200, CMC5_061110.
- di-trans,poly-cis-Undecaprenyl diphosphate => di-trans,poly-cis-Undecaprenyl phosphate. di-trans,poly-cis-Undecaprenyl diphosphate + H2O <=> di-trans,poly-cis-Undecaprenyl phosphate + Orthophosphate (R05627, EC 3.6.1.27). Catalysed by undecaprenyl-diphosphatase: CMC5_011560, CMC5_027190.

[Other genes on the map]
- pbp (CMC5_013510): penicillin-binding protein [K05366; EC 2.4.99.28, 3.4.16.4]
- mtgA (CMC5_060700): monofunctional biosynthetic peptidoglycan transglycosylase [K05366; EC 2.4.99.28, 3.4.16.4]
- CMC5_032630: uncharacterized protein [K05367; EC 2.4.99.28]
- CMC5_039980: glycosyl transferase [K05367; EC 2.4.99.28]
- mrdA (CMC5_038780): penicillin-binding protein 2 [K05515; EC 3.4.16.4]
- CMC5_065420: peptidoglycan glycosyltransferase [K03587; EC 3.4.16.4]
- pbp (CMC5_032290): penicillin-binding protein [K05364]
- CMC5_007400: uncharacterized protein [K05364]
- CMC5_057750: serine hydrolase [K21469; EC 3.4.16.4]

This pathway is Peptidoglycan biosynthesis - Chondromyces crocatus.
KEGG pathway ccro00550
Class: Metabolism > Glycan biosynthesis and metabolism
